A KEGG organism pathway
Organism: Onychostruthus taczanowskii (white-rumped snowfinch) (Eukaryotes > Animals > Birds > Passeriformes)
Derived from the reference map by orthology, which does not show that the pathway is active here.

Reaction sequence 1 (genes listed for only part of it)
Step 1: D-Glucose 1-phosphate => UDP-glucose. UTP + D-Glucose 1-phosphate <=> Diphosphate + UDP-glucose (R00289, EC 2.7.7.9). Catalysed by UTP--glucose-1-phosphate uridylyltransferase: UGP2 (121335908).
Step 2: UDP-glucose => Amylose. UDP-glucose + Amylose <=> UDP + Amylose (R00292, EC 2.4.1.11). Catalysed by glycogen synthase: GYS2 (121332065); glycogenin: GYG1 (121336481), GYG2 (121345338).
Step 3: From the substrate of step 1: D-Glucose 1-phosphate => ADP-glucose. Reaction R00948. No gene is listed for this step.
Step 4: ADP-glucose => Amylose. Reaction R02421. No gene is listed for this step.
Step 5: Amylose <=> Starch (R02110, EC 2.4.1.18). Catalysed by 1,4-alpha-glucan branching enzyme: GBE1 (121344681).

Further reactions
  Starch => D-Glucose 1-phosphate. Starch + Orthophosphate <=> Amylose + D-Glucose 1-phosphate (R02111, EC 2.4.1.1). Catalysed by glycogen phosphorylase: PYGL (121338872), 121341205, 121346340; glycogen debranching enzyme: AGL (121344967).
  D-Glucose => D-Glucose 6-phosphate. ATP + D-Glucose <=> ADP + D-Glucose 6-phosphate (R00299, EC 2.7.1.1, 2.7.1.2). Catalysed by hexokinase: HK3 (121332416), 121346662, 121348091, 121348092; glucokinase: GCK (121346673).
  D-Glucose 6-phosphate => D-Glucose. D-Glucose 6-phosphate + H2O <=> D-Glucose + Orthophosphate (R00303, EC 3.1.3.9). Catalysed by glucose-6-phosphatase: G6PC2 (121335434), G6PC3 (121347527), G6PC1 (121347613).
  D-Glucose 6-phosphate <=> D-Fructose 6-phosphate (R00771, EC 5.3.1.9). Catalysed by glucose-6-phosphate isomerase: GPI (121331641).
  D-Glucose 1-phosphate => alpha-D-Glucose 1,6-bisphosphate. 3-Phospho-D-glyceroyl phosphate + D-Glucose 1-phosphate <=> 3-Phospho-D-glycerate + alpha-D-Glucose 1,6-bisphosphate (R01660, EC 2.7.1.106). Catalysed by glucose-1,6-bisphosphate synthase: PGM2L1 (121333612).
  Cellobiose => D-Glucose. Cellobiose + H2O <=> 2 D-Glucose (R00306, EC 3.2.1.21). Catalysed by beta-glucosidase: 121342812.
  Cellodextrin => Cellobiose + D-Glucose. Cellodextrin + (n-2) H2O <=> (n-2) D-Glucose + Cellobiose (R02887, EC 3.2.1.21). Catalysed by beta-glucosidase: 121342812.
  Starch => D-Glucose. Starch + H2O <=> D-Glucose + Starch (R01790, EC 3.2.1.3). Catalysed by maltase-glucoamylase: SI (121336533).
  Starch <=> Dextrin + Maltose (R02112, EC 3.2.1.1). Catalysed by alpha-amylase: 121344579, 121344615.
  Maltose => D-Glucose. Maltose + H2O <=> 2 D-Glucose (R00028, EC 3.2.1.20). Catalysed by alpha-glucosidase: 121336306; maltase-glucoamylase: SI; lysosomal alpha-glucosidase: 121334628, GAA (121338449); neutral alpha-glucosidase C: GANC (121344241).
  Dextrin => D-Glucose. Dextrin + H2O <=> D-Glucose + Dextrin (R01791, EC 3.2.1.3). Catalysed by maltase-glucoamylase: SI.
  Maltodextrin => Maltose. Maltodextrin + H2O <=> Maltose (R11262, EC 3.2.1.1). Catalysed by alpha-amylase: 121344579, 121344615.
  UDP-glucose => D-Glucose 1-phosphate. UDP-glucose + H2O <=> UMP + D-Glucose 1-phosphate (R00287, EC 3.6.1.9). Catalysed by ectonucleotide pyrophosphatase/phosphodiesterase family member 1/3: ENPP1 (121346187), ENPP3 (121346188).
  Sucrose => D-Glucose + D-Fructose. Sucrose + H2O <=> D-Fructose + D-Glucose (R00801, EC 3.2.1.20). Catalysed by alpha-glucosidase: 121336306; maltase-glucoamylase: SI; lysosomal alpha-glucosidase: 121334628, GAA; neutral alpha-glucosidase C: GANC.
  D-Fructose => D-Fructose 6-phosphate. ATP + D-Fructose <=> ADP + D-Fructose 6-phosphate (R00760, EC 2.7.1.1). Catalysed by hexokinase: HK3, 121346662, 121348091, 121348092.
  beta-D-Glucoside => D-Glucose. beta-D-Glucoside + H2O <=> D-Glucose + ROH (R03527, EC 3.2.1.21). Catalysed by beta-glucosidase: 121342812.

Other genes on the map
  PGM2 (121335217): phosphoglucomutase-2 [K15779; EC 5.4.2.2, 5.4.2.7]

Name of this pathway: Starch and sucrose metabolism - Onychostruthus taczanowskii (white-rumped snowfinch)
KEGG pathway otc00500
Class: Metabolism > Carbohydrate metabolism

Modules complete in this genome
  Glycogen degradation, glycogen => glucose-6P (M00855)
  Glycogen biosynthesis, glucose-1P => glycogen/starch (M00854)
